3-phosphoinositide biosynthesis

Organism: Dioscorea rotundata
Source: DrotundataCyc enzyme list, placed on PMN pathways by enzyme name (computationally predicted pathway/genome database)

Identifier: PWY-6352
Synonyms: phosphatidylinositol-3,4-bisphosphate biosynthesis; phosphatidylinositol 3-phosphate biosynthesis; phosphatidylinositol-3,4,5-triphosphate biosynthesis
Pathway class: Phospholipid Biosynthesis
Linked pathways: myo-inositol -> myo-inositol biosynthesis
Evidence in the reference record: computational

Summary (from the reference record of this pathway):
Phosphoinositides play a key role in signal transduction in the eukaryotic cell, transmitting signals from the cell surface to modulate intracellular processes. One well known phosphoinositide pathway produces the secondary messengers D-myo-inositol (1,4,5)-trisphosphate and diacylglycerol and is described in D-myo-inositol (1,4,5)-trisphosphate biosynthesis.

The 3-phosphoinositide pathway described here is another one of the major pathways of intracellular signal transduction. At the center of this pathway are the phosphatidylinositol 3-kinases (PI 3-kinases), enzymes that produce the monophosphate phosphatidylinositol 3-phosphate, the bisphosphate phosphatidylinositol 3,4-bisphosphate and the trisphosphate phosphatidylinositol 3,4,5-trisphosphate, all important compounds in signaling cascades that influences a wide variety of cellular functions.

The 3-phosphoinositide pathway has been implicated in growth factor-dependent mitogenesis, membrane ruffling and glucose uptake, cell proliferation, oncogenic transformation, cell survival, cell migration, and intracellular protein trafficking. [PMID 8086005]. Some of the products of the PI 3-kinases, namely phosphatidylinositol 3,4-bisphosphate and the trisphosphate phosphatidylinositol 3,4,5-trisphosphate, are almost absent in quiescent cells but are produced rapidly upon stimulation by a variety of factors, suggesting a likely function as second messengers. In addition, these compounds do not seem to be substrates for phospholipases C [PMID 2553693], and it has been proposed that they may act via the activation of certain protein kinases such as Akt/RAC/PKB and certain protein kinase C isoforms [PMID 8181054, 7798235].

The enzymes responsible for the generation of 3' phosphoinositides, phosphatidylinositol 3-kinases, have been assigned to three classes based on structural similarity, substrate specificity, and probable mechanism of activation [PMID 9247130].

Class I is composed of heterodimeric enzymes, each containing one catalytic subunit, encoded by PIK3CA, PIK3CB, PIK3CG or PIK3CD, and one regulatory subunit, encoded by PIK3R1, PIK3R2, PIK3R3, PIK3R5 or PIK3R6. Even though all class I enzymes can phosphorylate in vitro phosphatidylinositol, a 1-phosphatidyl-1D-myo-inositol 4-phosphate and a 1-phosphatidyl-1D-myo-inositol 4,5-bisphosphate, only the later is beleived to be the in vivo substrate (EC 2.7.1.153).

Class II enzymes are monomeric proteins that are distinguished by a carboxy-terminal C2 (CalB) Ca2+-binding domain [PMID 9632630], and are encoded by PIK3C2A, PIK3C2B and PIK3C2G. They accept several types of substrates, and are the only mammalian enzyme thought to catalyze EC 2.7.1.154.

Class III enzymes are heterodimeric, composed of a catalytic subunit (PIK3C3) and a regulatory subunit (PIK3R4). These enzymes, which are homologs of the yeast Vps34p protein, can only phosphorylate an L-1-phosphatidyl-inositol (EC 2.7.1.137).

Steps:
1. a CDP-diacylglycerol + myo-inositol => a 1-phosphatidyl-1D-myo-inositol + CMP + H+ (EC 2.7.8.11; 2.7.8.11-RXN)
   enzyme: phosphatidylinositol synthase, encoded by DRNTG_21666
2. a 1-phosphatidyl-1D-myo-inositol + ATP => a 1-phosphatidyl-1D-myo-inositol 3-phosphate + ADP + H+ (EC 2.7.1.137; 1-PHOSPHATIDYLINOSITOL-3-KINASE-RXN)
   enzyme: phosphatidylinositol 3-kinase, encoded by DRNTG_12248, DRNTG_02999
3. a 1-phosphatidyl-1D-myo-inositol 3-phosphate + ATP => 1-phosphatidyl-1D-myo-inositol 3,5-bisphosphate + ADP + H+ (EC 2.7.1.150; 2.7.1.150-RXN)
   enzyme: phosphatidylinositol-3-phosphate 5-kinase, encoded by DRNTG_25026, DRNTG_20872, DRNTG_06727, DRNTG_22672
   follows step 4
4. 1-phosphatidyl-1D-myo-inositol 3,5-bisphosphate + H2O => a 1-phosphatidyl-1D-myo-inositol 3-phosphate + phosphate (EC 3.1.3; RXN-10938)
   enzyme: PI(3,5)P25'phosphatase, encoded by DRNTG_33585, DRNTG_19049, DRNTG_11976, DRNTG_23462, DRNTG_23878, DRNTG_14351, DRNTG_19963, DRNTG_24847, DRNTG_31054
5. a 1-phosphatidyl-1D-myo-inositol + ATP => a 1-phosphatidyl-1D-myo-inositol 4-phosphate + ADP + H+ (EC 2.7.1.67; 1-PHOSPHATIDYLINOSITOL-KINASE-RXN)
   enzyme: phosphatidylinositol 4-kinase, encoded by DRNTG_31744, DRNTG_33778, DRNTG_14079, DRNTG_24123, DRNTG_16679, DRNTG_25640, DRNTG_25907, DRNTG_25980, DRNTG_27354
   follows step 1
6. a 1-phosphatidyl-1D-myo-inositol 4-phosphate + ATP => a 1-phosphatidyl-1D-myo-inositol 4,5-bisphosphate + ADP + H+ (EC 2.7.1.68; 2.7.1.68-RXN)
   enzyme: phosphatidylinositol 4 phosphate 5 kinase, encoded by DRNTG_11240, DRNTG_11777, DRNTG_34846, DRNTG_34847, DRNTG_14916, DRNTG_15596, DRNTG_16277, DRNTG_16278, DRNTG_16408, DRNTG_16409, DRNTG_25196, DRNTG_03177, DRNTG_26903, DRNTG_27435, DRNTG_04915, DRNTG_08038, DRNTG_08039, DRNTG_08151, DRNTG_08156
7. a 1-phosphatidyl-1D-myo-inositol 4,5-bisphosphate + ATP => 1-phosphatidyl-1D-myo-inositol 3,4,5-trisphosphate + ADP + H+ (EC 2.7.1.153; 2.7.1.153-RXN)
   no enzyme is linked to this step in the database
8. a 1-phosphatidyl-1D-myo-inositol 4-phosphate + ATP => a 1-phosphatidyl-1D-myo-inositol 3,4-bisphosphate + ADP + H+ (EC 2.7.1.154; 2.7.1.154-RXN)
   no enzyme is linked to this step in the database
   follows step 5

Genes (44): DRNTG_21666, DRNTG_12248, DRNTG_02999, DRNTG_25026, DRNTG_20872, DRNTG_06727, DRNTG_22672, DRNTG_33585, DRNTG_19049, DRNTG_11976, DRNTG_23462, DRNTG_23878, DRNTG_14351, DRNTG_19963, DRNTG_24847, DRNTG_31054, DRNTG_31744, DRNTG_33778, DRNTG_14079, DRNTG_24123, DRNTG_16679, DRNTG_25640, DRNTG_25907, DRNTG_25980, DRNTG_27354, DRNTG_11240, DRNTG_11777, DRNTG_34846, DRNTG_34847, DRNTG_14916, DRNTG_15596, DRNTG_16277, DRNTG_16278, DRNTG_16408, DRNTG_16409, DRNTG_25196, DRNTG_03177, DRNTG_26903, DRNTG_27435, DRNTG_04915, DRNTG_08038, DRNTG_08039, DRNTG_08151, DRNTG_08156
